S-adenosylmethioninamine biosynthesis in Gossypium lobatum

Class: Amine and polyamine biosynthesis. Proteins placed by automatic annotation (unreviewed entries).

Sub-pathway: S-adenosylmethioninamine from S-adenosyl-L-methionine
Step 1 of 1: adenosylmethionine decarboxylase (EC 4.1.1.50). Genes: Golob_026451 (A0A7J8LV62), Golob_009294 (A0A7J8MI83), Golob_004433 (A0A7J8N1P2), Golob_000733 (A0A7J8N932)
  S-adenosyl-L-methionine + H(+) = S-adenosyl 3-(methylsulfanyl)propylamine + CO2 [RHEA:15981]

Not placed at a step:
Other members. Genes: Golob_016111 (A0A7J8M353)
